Organism: Ascidiaceihabitans donghaensis. Proteins placed by automatic annotation (unreviewed entries).

Sub-pathway: L-alanine and anthranilate from L-kynurenine
Step 1 of 1: kynureninase (EC 3.7.1.3). Genes: kynU (ASD8599_02741, A0A2R8BG63)
  3-hydroxy-L-kynurenine + H2O = 3-hydroxyanthranilate + L-alanine + H(+) [RHEA:25143]
  L-kynurenine + H2O = anthranilate + L-alanine + H(+) [RHEA:16813]

Pathway: L-kynurenine degradation (amino-acid degradation) in Ascidiaceihabitans donghaensis.
